EMBL GEMs Novosphingobium malaysiense MUSC 273: Arginine and proline metabolism
Organism: Novosphingobium malaysiense MUSC 273
28 reactions and 29 genes.
The model file names no subsystems; reactions are grouped by the subsystem or pathway that their identifiers have in BiGG, VMH, KEGG or MetaCyc, so a group may be only a fragment of its pathway.

1. Acetylornithine transaminase, EC 2.6.1.11
   N2-Acetyl-L-ornithine + 2-Oxoglutarate <-> N-Acetyl-L-glutamate 5-semialdehyde + L-Glutamate  (cytosol)
   Genes: WP_039280715.1

2. N-acetyl-g-glutamyl-phosphate reductase, EC 1.2.1.38
   N-Acetyl-L-glutamate 5-semialdehyde + NADP+ + Phosphate <-> N-Acetyl-L-glutamyl 5-phosphate + H+ + NADPH  (cytosol)
   Genes: WP_039280907.1

3. N-acetylglutamate synthase, EC 2.3.1.1
   Acetyl-CoA + L-Glutamate -> N-Acetyl-L-glutamate + CoA + H+  (cytosol)
   Genes: WP_039283497.1

4. Acetylglutamate kinase, EC 2.7.2.8
   N-Acetyl-L-glutamate + ATP -> N-Acetyl-L-glutamyl 5-phosphate + ADP  (cytosol)
   Genes: WP_039288191.1

5. Glutamate 5-kinase, EC 2.7.2.11
   ATP + L-Glutamate -> ADP + L-Glutamate 5-phosphate  (cytosol)
   Genes: WP_039285648.1

6. Glutamate-5-semialdehyde dehydrogenase, EC 1.2.1.41
   L-Glutamate 5-phosphate + H+ + NADPH -> L-Glutamate 5-semialdehyde + NADP+ + Phosphate  (cytosol)
   Genes: WP_039288821.1

7. L-glutamate 5-semialdehyde dehydratase (spontaneous)
   L-Glutamate 5-semialdehyde -> 1-Pyrroline-5-carboxylate + H+ + H2O  (cytosol)
   Genes: none (spontaneous)

8. 1-pyrroline-5-carboxylate dehydrogenase, EC 1.5.1.12
   1-Pyrroline-5-carboxylate + 2 H2O + NAD+ -> L-Glutamate + H+ + NADH  (cytosol)
   Genes: WP_039280180.1

9. Pyrroline-5-carboxylate reductase, EC 1.5.1.2
   1-Pyrroline-5-carboxylate + 2 H+ + NADPH -> NADP+ + L-Proline  (cytosol)
   Genes: WP_039285659.1

10. Proline dehydrogenase, EC 1.5.99.8
   FAD + L-Proline -> 1-Pyrroline-5-carboxylate + FADH2 + H+  (cytosol)
   Genes: WP_039280180.1

11. Aminopeptidase (pro-gly)
   H2O + L-Prolinylglycine -> Glycine + L-Proline  (cytosol)
   Genes: WP_039280619.1 or WP_039280909.1 or WP_039284712.1

12. Carbamoyl-phosphate synthase (glutamine-hydrolysing), EC 6.3.5.5
   2 ATP + L-Glutamine + H2O + Bicarbonate -> 2 ADP + Carbamoyl phosphate + L-Glutamate + 2 H+ + Phosphate  (cytosol)
   Genes: WP_039283098.1 or WP_039283105.1 or (WP_039283098.1 and WP_039283105.1)

13. Ornithine carbamoyltransferase, EC 2.1.3.3
   Carbamoyl phosphate + Ornithine <-> L-Citrulline + H+ + Phosphate  (cytosol)
   Genes: WP_039280716.1

14. Argininosuccinate synthase, EC 6.3.4.5
   L-Aspartate + ATP + L-Citrulline -> AMP + N(omega)-(L-Arginino)succinate + H+ + Diphosphate  (cytosol)
   Genes: WP_039278593.1

15. Argininosuccinate lyase, EC 4.3.2.1
   N(omega)-(L-Arginino)succinate <-> L-Arginine + Fumarate  (cytosol)
   Genes: WP_039289573.1

16. Arginine succinyltransferase, EC 2.3.1.109
   L-Arginine + Succinyl-CoA -> CoA + H+ + N2-Succinyl-L-arginine  (cytosol)
   Genes: WP_039285814.1

17. Succinylarginine dihydrolase, EC 3.5.3.23
   2 H+ + 2 H2O + N2-Succinyl-L-arginine -> CO2 + 2 Ammonium + N2-Succinyl-L-ornithine  (cytosol)
   Genes: WP_039280715.1 or WP_039285823.1

18. Succinylornithine transaminase, EC 2.6.1.81
   2-Oxoglutarate + N2-Succinyl-L-ornithine -> L-Glutamate + N2-Succinyl-L-glutamate 5-semialdehyde  (cytosol)
   Genes: WP_039280715.1 or WP_039285823.1

19. Succinylglutamic semialdehyde dehydrogenase, EC 1.2.1.71
   H2O + NAD+ + N2-Succinyl-L-glutamate 5-semialdehyde -> 2 H+ + NADH + N2-Succinyl-L-glutamate  (cytosol)
   Genes: WP_039285809.1

20. Succinylglutamate desuccinylase, EC 3.5.1.96
   H2O + N2-Succinyl-L-glutamate -> L-Glutamate + Succinate  (cytosol)

21. Ornithine cyclodeaminase, EC 4.3.1.12
   Ornithine -> Ammonium + L-Proline  (cytosol)
   Genes: WP_039286504.1 or WP_052223051.1

22. Ornithine Decarboxylase, EC 4.1.1.17
   H+ + Ornithine -> CO2 + Putrescine  (cytosol)
   Genes: WP_039284401.1

23. Putrescine Transaminase, EC 2.6.1.82
   2-Oxoglutarate + Putrescine -> 4-Aminobutanal + L-Glutamate  (cytosol)

24. Aminobutyraldehyde dehydrogenase, EC 1.2.1.3
   4-Aminobutanal + H2O + NAD+ -> 4-Aminobutanoate + 2 H+ + NADH  (cytosol)
   Genes: WP_039290540.1

25. 4-aminobutyrate transaminase, EC 2.6.1.19
   4-Aminobutanoate + 2-Oxoglutarate -> L-Glutamate + Succinic semialdehyde  (cytosol)

26. Gamma-hydroxybutyrate dehydrogenase (NADH), EC 1.1.1.61
   H+ + NADH + Succinic semialdehyde <-> Gamma-hydroxybutyrate + NAD+  (cytosol)
   Genes: WP_052223519.1

27. Succinate-semialdehyde dehydrogenase (NAD), EC 1.2.1.24
   H2O + NAD+ + Succinic semialdehyde -> 2 H+ + NADH + Succinate  (cytosol)
   Genes: WP_039278085.1 or WP_039286584.1

28. Succinate-semialdehyde dehydrogenase (NADP), EC 1.2.1.79
   H2O + NADP+ + Succinic semialdehyde -> 2 H+ + NADPH + Succinate  (cytosol)
   Genes: WP_039278085.1 or WP_039280961.1 or WP_039286584.1 or WP_039289580.1 or WP_039290158.1

Genes: WP_039290540.1, WP_039288191.1, WP_039283497.1, WP_039280715.1, WP_039280907.1, WP_039280619.1, WP_039280909.1, WP_039284712.1, WP_039289573.1, WP_039278593.1, WP_039285814.1, WP_039283098.1, WP_039283105.1, WP_039288821.1, WP_052223519.1, WP_039285648.1, WP_039280716.1, WP_039286504.1, WP_052223051.1, WP_039284401.1, WP_039280180.1, WP_039285659.1, WP_039285823.1, WP_039285809.1, WP_039278085.1, WP_039286584.1, WP_039280961.1, WP_039289580.1, WP_039290158.1